# Pentose and glucuronate interconversions - Cricetulus griseus (Chinese hamster)
KEGG pathway cge00040
Organism: Cricetulus griseus (Chinese hamster) (Eukaryotes > Animals > Mammals > Rodents)
Projected from a reference pathway through KEGG orthologs, so not all of it need apply to this organism.
Class: Metabolism > Carbohydrate metabolism

Glucuronate pathway (uronate pathway) (module M00014, complete in this genome)
(1) UDP-glucose <=> UDP-glucuronate. UDP-glucose + H2O + 2 NAD+ <=> UDP-glucuronate + 2 NADH + 2 H+ (R00286, EC 1.1.1.22). Catalysed by UDPglucose 6-dehydrogenase: 100767827, 100770435.
(2) UDP-glucuronate <=> beta-D-Glucuronoside. UDP-glucuronate + ROH <=> UDP + beta-D-Glucuronoside (R01383, EC 2.4.1.17). Catalysed by glucuronosyltransferase: 100750340, 100750549, 100751325, 100751639, 100751798, 100755423, 100758624, 100762380, 100762673, 100762963, 100763430, 100763538, 100772229, 103158560, 113832765, 113832766, 113832767, 113833621, 118237867, 118237869, 118238327, 118238328.
(3) beta-D-Glucuronoside => D-Glucuronate. H2O + beta-D-Glucuronoside <=> D-Glucuronate + Alcohol (R01478, EC 3.2.1.31). Catalysed by beta-glucuronidase: Gusb (100757362); klotho: Kl (100758189).
(4) D-Glucuronate <=> L-Gulonate. L-Gulonate + NADP+ <=> D-Glucuronate + NADPH + H+ (R01481, EC 1.1.1.2). Catalysed by alcohol dehydrogenase (NADP+): Akr1a1 (100689106).
(5) L-Gulonate <=> 3-Dehydro-L-gulonate. L-Gulonate + NAD+ <=> 3-Dehydro-L-gulonate + NADH + H+ (R02640, EC 1.1.1.45). Catalysed by L-gulonate 3-dehydrogenase: Cryl1 (100763866).
(6) 3-Dehydro-L-gulonate <=> L-Xylulose. 3-Dehydro-L-gulonate <=> L-Xylulose + CO2 (R01905, EC 4.1.1.34). Catalysed by dehydro-L-gulonate decarboxylase: Bkgd (100753132).
(7) L-Xylulose <=> Xylitol. Xylitol + NADP+ <=> L-Xylulose + NADPH + H+ (R01904, EC 1.1.1.10). Catalysed by L-xylulose reductase: Dcxr (100769825).
(8) Xylitol <=> D-Xylulose. Xylitol + NAD+ <=> D-Xylulose + NADH + H+ (R01896, EC 1.1.1.14). Catalysed by L-iditol 2-dehydrogenase: Sord (100751427).
(9) D-Xylulose <=> D-Xylulose 5-phosphate. ATP + D-Xylulose <=> ADP + D-Xylulose 5-phosphate (R01639, EC 2.7.1.17). Catalysed by xylulokinase: Xylb (100750577).

Further reactions
D-Glucose 1-phosphate => UDP-glucose. UTP + D-Glucose 1-phosphate <=> Diphosphate + UDP-glucose (R00289, EC 2.7.7.9). Catalysed by UTP--glucose-1-phosphate uridylyltransferase: Ugp2 (100689325).
Xylitol <=> D-Xylose. Xylitol + NADP+ <=> D-Xylose + NADPH + H+ (R01431, EC 1.1.1.21). Catalysed by aldehyde reductase: Akr1b8 (100689318), Akr1b1 (100751272), 100757262, 100758120.
D-Xylose => D-Xylonolactone. D-Xylose + NADP+ <=> D-Xylonolactone + NADPH + H+ (R01430, EC 1.1.1.179). Catalysed by dihydrodiol dehydrogenase / D-xylose 1-dehydrogenase (NADP): Dhdh (100753544).
D-Ribulose 5-phosphate <=> D-Xylulose 5-phosphate (R01529, EC 5.1.3.1). Catalysed by ribulose-phosphate 3-epimerase: Rpe (100756130).
D-Ribulose <=> D-Ribulose 5-phosphate. ATP + D-Ribulose <=> ADP + D-Ribulose 5-phosphate (R01526, EC 2.7.1.47). Catalysed by D-ribulokinase: Fggy (100763881).
L-Arabitol <=> L-Arabinose. L-Arabitol + NAD+ <=> L-Arabinose + NADH + H+ (R01758, EC 1.1.1.21). Catalysed by aldehyde reductase: Akr1b8, Akr1b1, 100757262, 100758120.
L-Arabitol <=> L-Arabinose. L-Arabitol + NADP+ <=> L-Arabinose + NADPH + H+ (R01759, EC 1.1.1.21). Catalysed by aldehyde reductase: Akr1b8, Akr1b1, 100757262, 100758120.
D-Ribitol 5-phosphate <=> CDP-ribitol. CTP + D-Ribitol 5-phosphate <=> Diphosphate + CDP-ribitol (R02921, EC 2.7.7.40). Catalysed by D-ribitol-5-phosphate cytidylyltransferase: Crppa (100759830).

Modules complete in this genome
Ascorbate biosynthesis, animals, glucose-1P => ascorbate (M00129)
Glucuronate pathway (uronate pathway) (M00014)
